Organism: Kribbella rubisoli. Proteins placed by automatic annotation (unreviewed entries).

Sub-pathway: xanthine from guanine
Step 1 of 1: guanine deaminase (EC 3.5.4.3). Genes: EV645_4334 (A0A4Q7WSW4)
  guanine + H2O + H(+) = xanthine + NH4(+) [RHEA:14665]

Pathway: guanine degradation (purine metabolism) in Kribbella rubisoli.
